A KEGG organism pathway
Organism: Turicibacter sp. H121 (Prokaryotes > Bacteria > other Bacillota > Turicibacter)
The steps and any description are KEGG's general ones. This genome's genes are matched to them by orthology.

Reaction sequence 1
Step 1: alpha-D-Glucose => alpha-D-Glucose 6-phosphate. ATP + alpha-D-Glucose <=> ADP + alpha-D-Glucose 6-phosphate (R01786, EC 2.7.1.2). Catalysed by glucokinase: AT726_10580.
Step 2: alpha-D-Glucose 6-phosphate <=> D-Fructose 6-phosphate (R13199, EC 5.3.1.9). Catalysed by glucose-6-phosphate isomerase: AT726_02905.
Step 3: D-Fructose 6-phosphate => D-Fructose 1,6-bisphosphate. ATP + D-Fructose 6-phosphate <=> ADP + D-Fructose 1,6-bisphosphate (R00756, EC 2.7.1.11). Catalysed by 6-phosphofructokinase 1: AT726_02755.
Step 4: D-Fructose 1,6-bisphosphate <=> Glycerone phosphate + D-Glyceraldehyde 3-phosphate (R01068, EC 4.1.2.13). Catalysed by fructose-bisphosphate aldolase, class II: AT726_07900.
Step 5: Glycerone phosphate <=> D-Glyceraldehyde 3-phosphate. D-Glyceraldehyde 3-phosphate <=> Glycerone phosphate (R01015, EC 5.3.1.1). Catalysed by triosephosphate isomerase (TIM): tpiA (AT726_03155), tpiA (AT726_06910).
Step 6: D-Glyceraldehyde 3-phosphate <=> 3-Phospho-D-glyceroyl phosphate. D-Glyceraldehyde 3-phosphate + Orthophosphate + NAD+ <=> 3-Phospho-D-glyceroyl phosphate + NADH + H+ (R01061, EC 1.2.1.12). Catalysed by glyceraldehyde 3-phosphate dehydrogenase (phosphorylating): AT726_06895.
Step 7: 3-Phospho-D-glyceroyl phosphate <=> 3-Phospho-D-glycerate. ATP + 3-Phospho-D-glycerate <=> ADP + 3-Phospho-D-glyceroyl phosphate (R01512, EC 2.7.2.3). Catalysed by phosphoglycerate kinase: AT726_06905.
Step 8: 3-Phospho-D-glycerate <=> 2-Phospho-D-glycerate. 2-Phospho-D-glycerate <=> 3-Phospho-D-glycerate (R01518, EC 5.4.2.12). Catalysed by 2,3-bisphosphoglycerate-independent phosphoglycerate mutase: AT726_07705.
Step 9: 2-Phospho-D-glycerate <=> Phosphoenolpyruvate. 2-Phospho-D-glycerate <=> Phosphoenolpyruvate + H2O (R00658, EC 4.2.1.11). Catalysed by enolase 1/2/3: eno (AT726_07715).
Step 10: Phosphoenolpyruvate => Pyruvate. ATP + Pyruvate <=> ADP + Phosphoenolpyruvate (R00200, EC 2.7.1.40). Catalysed by pyruvate kinase: AT726_02750.

Further reactions
- D-Fructose 1,6-bisphosphate => D-Fructose 6-phosphate. D-Fructose 1,6-bisphosphate + H2O <=> D-Fructose 6-phosphate + Orthophosphate (R00762, EC 3.1.3.11). Catalysed by fructose-1,6-bisphosphatase II: AT726_06520.
- Pyruvate <=> Acetyl-CoA. 2 Reduced ferredoxin + Acetyl-CoA + CO2 + 2 H+ <=> 2 Oxidized ferredoxin + Pyruvate + CoA (R01196, EC 1.2.7.1). Catalysed by pyruvate-ferredoxin/flavodoxin oxidoreductase: AT726_09510.
- alpha-D-Glucose <=> beta-D-Glucose (R01602, EC 5.1.3.3). Catalysed by aldose 1-epimerase: AT726_09010.
- beta-D-Glucose => beta-D-Glucose 6-phosphate. ATP + beta-D-Glucose <=> ADP + beta-D-Glucose 6-phosphate (R01600, EC 2.7.1.2). Catalysed by glucokinase: AT726_10580.
- alpha-D-Glucose 6-phosphate <=> beta-D-Glucose 6-phosphate (R02739, EC 5.3.1.9). Catalysed by glucose-6-phosphate isomerase: AT726_02905.
- alpha-D-Glucose 6-phosphate <=> beta-D-Fructose 6-phosphate (R02740, EC 5.3.1.9). Catalysed by glucose-6-phosphate isomerase: AT726_02905.
- D-Glyceraldehyde 3-phosphate => 3-Phospho-D-glycerate. D-Glyceraldehyde 3-phosphate + NADP+ + H2O <=> 3-Phospho-D-glycerate + NADPH + H+ (R01058, EC 1.2.1.9). Catalysed by glyceraldehyde-3-phosphate dehydrogenase (NADP+): AT726_03705.
- Acetaldehyde <=> Acetate. Acetaldehyde + NAD+ + H2O <=> Acetate + NADH + H+ (R00710, EC 1.2.1.3). Catalysed by aldehyde dehydrogenase (NAD+): AT726_01070.
- (S)-Lactate <=> Pyruvate. (S)-Lactate + NAD+ <=> Pyruvate + NADH + H+ (R00703, EC 1.1.1.27). Catalysed by L-lactate dehydrogenase: AT726_08300, AT726_10575.
- Ethanol <=> Acetaldehyde. Ethanol + NAD+ <=> Acetaldehyde + NADH + H+ (R00754, EC 1.1.1.1). Catalysed by acetaldehyde dehydrogenase / alcohol dehydrogenase: AT726_05085, AT726_09875.
- D-Glucose 1-phosphate <=> alpha-D-Glucose 6-phosphate (R00959, EC 5.4.2.2). Catalysed by phosphoglucomutase: AT726_08790.
- D-Glucose => alpha-D-Glucose 6-phosphate. Protein N(pi)-phospho-L-histidine + D-Glucose <=> Protein histidine + alpha-D-Glucose 6-phosphate (R02738, EC 2.7.1.199). Catalysed by glucose PTS system EIICBA or EIICB component: AT726_02710, AT726_02715, AT726_10905.
- Salicin 6-phosphate => beta-D-Glucose 6-phosphate. Salicin 6-phosphate + H2O <=> Salicyl alcohol + beta-D-Glucose 6-phosphate (R05134, EC 3.2.1.86). Catalysed by 6-phospho-beta-glucosidase: AT726_08390, AT726_08595, AT726_03665.
- Arbutin 6-phosphate => beta-D-Glucose 6-phosphate. Arbutin 6-phosphate + H2O <=> Hydroquinone + beta-D-Glucose 6-phosphate (R05133, EC 3.2.1.86). Catalysed by 6-phospho-beta-glucosidase: AT726_08390, AT726_08595, AT726_03665.

This pathway is Glycolysis / Gluconeogenesis - Turicibacter sp. H121.
KEGG pathway tur00010
Class: Metabolism > Carbohydrate metabolism

Glycolysis is the process of converting glucose into pyruvate and generating small amounts of ATP (energy) and NADH (reducing power). It is a central pathway that produces important precursor metabolites: six-carbon compounds of glucose-6P and fructose-6P and three-carbon compounds of glycerone-P, glyceraldehyde-3P, glycerate-3P, phosphoenolpyruvate, and pyruvate. Acetyl-CoA, another important precursor metabolite, is produced by oxidative decarboxylation of pyruvate. When the enzyme genes of this pathway are examined in completely sequenced genomes, the reaction steps of three-carbon compounds from glycerone-P to pyruvate form a conserved core module, which is found in almost all organisms and which sometimes contains operon structures in bacterial genomes. Gluconeogenesis is a synthesis pathway of glucose from noncarbohydrate precursors. It is essentially a reversal of glycolysis with minor variations of alternative paths.

Modules complete in this genome
- Glycolysis, core module involving three-carbon compounds (M00002)
- Glycolysis (Embden-Meyerhof pathway), glucose => pyruvate (M00001)
- Pyruvate oxidation, pyruvate => acetyl-CoA (M00307)
